Riboflavin biosynthesis in Shimia litoralis

Class: Cofactor biosynthesis. Proteins placed by automatic annotation (unreviewed entries).

Sub-pathway: 2-hydroxy-3-oxobutyl phosphate from D-ribulose 5-phosphate
Step 1 of 1: 3,4-dihydroxy-2-butanone-4-phosphate synthase (EC 4.1.99.12). Genes: ribB (FAP39_01835, A0A4U7N9E1)
  D-ribulose 5-phosphate = (2S)-2-hydroxy-3-oxobutyl phosphate + formate + H(+) [RHEA:18457]

Sub-pathway: 5-amino-6-(D-ribitylamino)uracil from GTP
Step 1 of 4: GTP cyclohydrolase II (EC 3.5.4.25). Genes: ribA (FAP39_11285, A0A4U7N1F1)
  GTP + 4 H2O = 2,5-diamino-6-hydroxy-4-(5-phosphoribosylamino)-pyrimidine + formate + 2 phosphate + 3 H(+) [RHEA:23704]
Step 2 of 4: diaminohydroxyphosphoribosylaminopyrimidine deaminase (EC 3.5.4.26); 5-amino-6-(5-phosphoribosylamino)uracil reductase (EC 1.1.1.193). Genes: ribD (FAP39_01810, A0A4U7N9E0)
  2,5-diamino-6-hydroxy-4-(5-phosphoribosylamino)-pyrimidine + H2O + H(+) = 5-amino-6-(5-phospho-D-ribosylamino)uracil + NH4(+) [RHEA:21868]
  5-amino-6-(5-phospho-D-ribitylamino)uracil + NADP(+) = 5-amino-6-(5-phospho-D-ribosylamino)uracil + NADPH + H(+) [RHEA:17845]

Sub-pathway: riboflavin from 2-hydroxy-3-oxobutyl phosphate and 5-amino-6-(D-ribitylamino)uracil
Step 1 of 2: 6,7-dimethyl-8-ribityllumazine synthase (EC 2.5.1.78). Genes: ribH (FAP39_13020, A0A4U7MZ65), ribH (FAP39_01840, A0A4U7NAQ2)
  (2S)-2-hydroxy-3-oxobutyl phosphate + 5-amino-6-(D-ribitylamino)uracil = 6,7-dimethyl-8-(1-D-ribityl)lumazine + phosphate + 2 H2O + H(+) [RHEA:26152]
